Organism: Streptomyces aurantiacus. Proteins placed by automatic annotation (unreviewed entries).

Sub-pathway: NH(3) and pyruvate from L-alanine
Step 1 of 1: alanine dehydrogenase (EC 1.4.1.1). Genes: GCM10017557_64890 (A0A7G1PD88)
  L-alanine + NAD(+) + H2O = pyruvate + NH4(+) + NADH + H(+) [RHEA:18405]

Pathway: L-alanine degradation via dehydrogenase pathway (amino-acid degradation) in Streptomyces aurantiacus.
